Tricarboxylic acid cycle in Pseudomonas nicosulfuronedens

Class: Carbohydrate metabolism. Proteins placed by automatic annotation (unreviewed entries).

Sub-pathway: succinate from succinyl-CoA (ligase route)
Step 1 of 1: succinate--CoA ligase (ADP-forming) (EC 6.2.1.5); succinate--CoA ligase (GDP-forming) (EC 6.2.1.4). Genes: sucD (FAS41_23025, A0A5R9QR66), sucC (FAS41_23030, A0A5R9RE08)
  succinate + ATP + CoA = succinyl-CoA + ADP + phosphate [RHEA:17661]
  GTP + succinate + CoA = succinyl-CoA + GDP + phosphate [RHEA:22120]

Sub-pathway: fumarate from succinate (eukaryal route)
Step 1 of 1: succinate dehydrogenase (EC 1.3.5.1). Genes: FAS41_23055 (A0A5R9QRY6)
  a quinone + succinate = fumarate + a quinol [RHEA:40523]

Sub-pathway: (S)-malate from fumarate
Step 1 of 1: fumarate hydratase (EC 4.2.1.2). Genes: fumC (FAS41_04610, A0A5R9RDG5), fumC (FAS41_08580, A0A5R9RQD4)
  (S)-malate = fumarate + H2O [RHEA:12460]

Sub-pathway: oxaloacetate from (S)-malate (quinone route)
Step 1 of 1: malate dehydrogenase (quinone) (EC 1.1.5.4). Genes: mqo (FAS41_21275, A0A5R9QSZ5), mqo (FAS41_11245, A0A5R9R6Y5)
  (S)-malate + a quinone = a quinol + oxaloacetate [RHEA:46012]

Sub-pathway: isocitrate from oxaloacetate
Step 1 of 2: citrate synthase (unknown stereospecificity) (EC 2.3.3.16); citrate (Si)-synthase (EC 2.3.3.1). Genes: gltA (FAS41_23070, A0A5R9QQT1)
  oxaloacetate + acetyl-CoA + H2O = citrate + CoA + H(+) [RHEA:16845]
Step 1 of 2: citrate synthase (unknown stereospecificity) (EC 2.3.3.16); citrate (Si)-synthase (EC 2.3.3.1); 2-methylcitrate synthase (EC 2.3.3.5). Genes: prpC (FAS41_03355, A0A5R9RBS7)
  oxaloacetate + acetyl-CoA + H2O = citrate + CoA + H(+) [RHEA:16845]
  propanoyl-CoA + oxaloacetate + H2O = (2S,3S)-2-methylcitrate + CoA + H(+) [RHEA:23780]
Step 2 of 2: aconitate hydratase (EC 4.2.1.3). Genes: acnA (FAS41_09750, A0A5R9RPV6)
  citrate = D-threo-isocitrate [RHEA:10336]
Step 2 of 2: aconitate hydratase (EC 4.2.1.3); 2-methylisocitrate dehydratase (EC 4.2.1.99). Genes: acnB (FAS41_21725, A0A5R9QSF9)
  citrate = D-threo-isocitrate [RHEA:10336]
  (2S,3R)-3-hydroxybutane-1,2,3-tricarboxylate = 2-methyl-cis-aconitate + H2O [RHEA:17941]

Not placed at a step:
Other members. Genes: sdhD (FAS41_23060, A0A5R9QSY8)
